DNA replication in Micromonospora viridifaciens

Class: Genetic information processing. Proteins placed by automatic annotation (unreviewed entries).

Member: ribonucleoside-diphosphate reductase (EC 1.17.4.1). Genes: GA0074695_3241 (A0A1C4XF41), GA0074695_3242 (A0A1C4XF69)
  a 2'-deoxyribonucleoside 5'-diphosphate + [thioredoxin]-disulfide + H2O = a ribonucleoside 5'-diphosphate + [thioredoxin]-dithiol [RHEA:23252]
